Pentose and glucuronate interconversions - Xanthobacter dioxanivorans
KEGG pathway xdi00040
Organism: Xanthobacter dioxanivorans (Prokaryotes > Bacteria > Alphaproteobacteria > Xanthobacter)
The steps and any description are KEGG's general ones. This genome's genes are matched to them by orthology.
Class: Metabolism > Carbohydrate metabolism

Reactions
  UDP-glucose <=> UDP-glucuronate. UDP-glucose + H2O + 2 NAD+ <=> UDP-glucuronate + 2 NADH + 2 H+ (R00286, EC 1.1.1.22). Catalysed by UDPglucose 6-dehydrogenase: EZH22_18370, EZH22_23250.
  D-Xylulose <=> D-Xylulose 5-phosphate. ATP + D-Xylulose <=> ADP + D-Xylulose 5-phosphate (R01639, EC 2.7.1.17). Catalysed by xylulokinase: xylB (EZH22_25765).
  D-Glucose 1-phosphate => UDP-glucose. UTP + D-Glucose 1-phosphate <=> Diphosphate + UDP-glucose (R00289, EC 2.7.7.9). Catalysed by UTP--glucose-1-phosphate uridylyltransferase: EZH22_13420.
  D-Glucuronate <=> D-Fructuronate (R01482, EC 5.3.1.12). Catalysed by glucuronate isomerase: uxaC (EZH22_13745).
  D-Fructuronate <=> D-Mannonate. D-Mannonate + NAD+ <=> D-Fructuronate + NADH + H+ (R02454, EC 1.1.1.57). Catalysed by fructuronate reductase: EZH22_13740.
  D-Galacturonate <=> D-Tagaturonate (R01983, EC 5.3.1.12). Catalysed by glucuronate isomerase: uxaC.
  D-Xylonate <=> 2-Dehydro-3-deoxy-D-xylonate. D-Xylonate <=> 2-Dehydro-3-deoxy-D-xylonate + H2O (R02429, EC 4.2.1.82). Catalysed by xylonate dehydratase: EZH22_04550.
  2,5-Dioxopentanoate => 2-Oxoglutarate. 2,5-Dioxopentanoate + NAD+ + H2O <=> 2-Oxoglutarate + NADH + H+ (R11768, EC 1.2.1.-). Catalysed by alpha-ketoglutaric semialdehyde dehydrogenase: EZH22_29635.
  5-Dehydro-4-deoxy-D-glucuronate <=> (4S)-4,6-Dihydroxy-2,5-dioxohexanoate (R04383, EC 5.3.1.17). Catalysed by 4-deoxy-L-threo-5-hexosulose-uronate ketol-isomerase: kduI (EZH22_13775).
  4-Deoxy-L-threo-hex-4-enopyranuronate <=> 5-Dehydro-4-deoxy-D-glucuronate (R13196, EC 4.2.99.25). Catalysed by unsaturated pyranuronate lyase: EZH22_13785.
  2-Dehydro-3-deoxy-D-gluconate <=> (4S)-4,6-Dihydroxy-2,5-dioxohexanoate. 2-Dehydro-3-deoxy-D-gluconate + NAD+ <=> (4S)-4,6-Dihydroxy-2,5-dioxohexanoate + NADH + H+ (R01542, EC 1.1.1.127). Catalysed by 2-dehydro-3-deoxy-D-gluconate 5-dehydrogenase: kduD (EZH22_13780).
  D-Ribulose 5-phosphate <=> D-Xylulose 5-phosphate (R01529, EC 5.1.3.1). Catalysed by ribulose-phosphate 3-epimerase: rpe (EZH22_06995).
